Ubiquinone biosynthesis in Bradyrhizobium hipponense

Class: Cofactor biosynthesis. Proteins placed by automatic annotation (unreviewed entries).

Member: 4-hydroxybenzoate polyprenyltransferase (EC 2.5.1.39). Genes: ubiA (FXV83_01145, A0A5S4YVD2)
  all-trans-octaprenyl diphosphate + 4-hydroxybenzoate = 4-hydroxy-3-(all-trans-octaprenyl)benzoate + diphosphate [RHEA:27782]
Member: 2-methoxy-6-polyprenyl-1,4-benzoquinol methylase (EC 2.1.1.201); demethylmenaquinone methyltransferase (EC 2.1.1.163). Genes: ubiE (FXV83_19465, A0A5S4YWG4)
  a 2-methoxy-6-(all-trans-polyprenyl)benzene-1,4-diol + S-adenosyl-L-methionine = a 5-methoxy-2-methyl-3-(all-trans-polyprenyl)benzene-1,4-diol + S-adenosyl-L-homocysteine + H(+) [RHEA:28286]
  a 2-demethylmenaquinol + S-adenosyl-L-methionine = a menaquinol + S-adenosyl-L-homocysteine + H(+) [RHEA:42640]
Member: 3-demethylubiquinol 3-O-methyltransferase (EC 2.1.1.64); 2-polyprenyl-6-hydroxyphenol methylase (EC 2.1.1.222). Genes: ubiG (FXV83_18280, A0A5S4YMT2)
  a 3-demethylubiquinol + S-adenosyl-L-methionine = a ubiquinol + S-adenosyl-L-homocysteine + H(+) [RHEA:44380]
  a 3-(all-trans-polyprenyl)benzene-1,2-diol + S-adenosyl-L-methionine = a 2-methoxy-6-(all-trans-polyprenyl)phenol + S-adenosyl-L-homocysteine + H(+) [RHEA:31411]
Other members. Genes: FXV83_33785 (A0A5S4YCK2), FXV83_22305 (A0A5S4YK38), ubiB (FXV83_19460, A0A5S4YLB7)
